# Ubiquinone and other terpenoid-quinone biosynthesis - Bacteroidetes bacterium
KEGG pathway bbau00130
Organism: Bacteroidetes bacterium (Prokaryotes > Bacteria > Bacteroidota > unclassified Bacteroidetes)
Genes are placed on KEGG's reference pathway by orthology. The organism may not use every step.
Class: Metabolism > Metabolism of cofactors and vitamins

Ubiquinone (UQ), also called coenzyme Q, and plastoquinone (PQ) are electron carriers in oxidative phosphorylation and photosynthesis, respectively. The quinoid nucleus of ubiquinone is derived from the shikimate pathway; 4-hydroxybenzoate is directly formed from chorismate in bacteria, while it can be formed from either chorismate or tyrosine in yeast. The following biosynthesis of terpenoid moiety involves reactions of prenylation, decarboxylation, and three hydroxylations alternating with three methylations. The order of these reactions are somewhat different between bacteria and yeast. Phylloquinone (vitamin K1), menaquinone (vitamin K2), and tocopherol (vitamin E) are fat-soluble vitamins. Phylloquinone is a compound present in all photosynthetic plants serving as a cofactor for photosystem I-mediated electron transport. Menaquinone is an obligatory component of the electron-transfer pathway in bacteria.

## Menaquinone biosynthesis, chorismate (+ polyprenyl-PP) => menaquinol (module M00116, partly present)
1. Chorismate <=> Isochorismate. Reaction R01717. No gene is listed for this step.
2. Isochorismate => 2-Succinyl-5-enolpyruvyl-6-hydroxy-3-cyclohexene-1-carboxylate. Reaction R08165. No gene is listed for this step.
3. 2-Succinyl-5-enolpyruvyl-6-hydroxy-3-cyclohexene-1-carboxylate => (1R,6R)-6-Hydroxy-2-succinylcyclohexa-2,4-diene-1-carboxylate. Reaction R08166. No gene is listed for this step.
4. (1R,6R)-6-Hydroxy-2-succinylcyclohexa-2,4-diene-1-carboxylate => 2-Succinylbenzoate. 2-Succinylbenzoate + H2O <=> (1R,6R)-6-Hydroxy-2-succinylcyclohexa-2,4-diene-1-carboxylate (R04031, EC 4.2.1.113). Catalysed by o-succinylbenzoate synthase: AEM51_00090.
5. 2-Succinylbenzoate => 2-Succinylbenzoyl-CoA. ATP + 2-Succinylbenzoate + CoA <=> AMP + Diphosphate + 2-Succinylbenzoyl-CoA (R04030, EC 6.2.1.26). Catalysed by o-succinylbenzoate---CoA ligase: AEM51_12325.
6. 2-Succinylbenzoyl-CoA <=> 1,4-Dihydroxy-2-naphthoyl-CoA. 2-Succinylbenzoyl-CoA <=> 1,4-Dihydroxy-2-naphthoyl-CoA + H2O (R07263, EC 4.1.3.36). Catalysed by naphthoate synthase: AEM51_13740.
7. 1,4-Dihydroxy-2-naphthoyl-CoA => 1,4-Dihydroxy-2-naphthoate. 1,4-Dihydroxy-2-naphthoyl-CoA + H2O <=> 1,4-Dihydroxy-2-naphthoate + CoA (R07262, EC 3.1.2.28). Catalysed by 1,4-dihydroxy-2-naphthoyl-CoA hydrolase: AEM51_13395.
8. 1,4-Dihydroxy-2-naphthoate + all-trans-Polyprenyl diphosphate => Demethylmenaquinol. all-trans-Polyprenyl diphosphate + 1,4-Dihydroxy-2-naphthoate <=> Demethylmenaquinol + Diphosphate + CO2 (R10757, EC 2.5.1.74). Catalysed by 1,4-dihydroxy-2-naphthoate polyprenyltransferase: AEM51_00095, AEM51_12565.
9. Demethylmenaquinol => Menaquinol. Demethylmenaquinol + S-Adenosyl-L-methionine <=> Menaquinol + S-Adenosyl-L-homocysteine (R09736, EC 2.1.1.163). Catalysed by demethylmenaquinone methyltransferase / 2-methoxy-6-polyprenyl-1,4-benzoquinol methylase: AEM51_10585.

## Further reactions
  2-Methoxy-6-all-trans-polyprenyl-1,4-benzoquinol => 5-Methoxy-2-methyl-3-(all-trans-polyprenyl)benzene-1,4-diol. S-Adenosyl-L-methionine + 2-Methoxy-6-all-trans-polyprenyl-1,4-benzoquinol <=> S-Adenosyl-L-homocysteine + 5-Methoxy-2-methyl-3-(all-trans-polyprenyl)benzene-1,4-diol (R09737, EC 2.1.1.201). Catalysed by demethylmenaquinone methyltransferase / 2-methoxy-6-polyprenyl-1,4-benzoquinol methylase: AEM51_10585.
  3-(4-Hydroxyphenyl)pyruvate => Homogentisate. 3-(4-Hydroxyphenyl)pyruvate + Oxygen <=> Homogentisate + CO2 (R02521, EC 1.13.11.27). Catalysed by 4-hydroxyphenylpyruvate dioxygenase: AEM51_09525.
  2-Polyprenyl-6-methoxy-1,4-benzoquinone + S-Adenosyl-L-methionine <=> 2-Polyprenyl-3-methyl-6-methoxy-1,4-benzoquinone + S-Adenosyl-L-homocysteine (R08774). Catalysed by demethylmenaquinone methyltransferase / 2-methoxy-6-polyprenyl-1,4-benzoquinol methylase: AEM51_10585.
